Organism: Allobranchiibius huperziae. Proteins placed by automatic annotation (unreviewed entries).

Member: tRNA (guanine(46)-N(7))-methyltransferase (EC 2.1.1.33). Genes: trmB (HNR15_001195, A0A853DAF1)
  guanosine(46) in tRNA + S-adenosyl-L-methionine = N(7)-methylguanosine(46) in tRNA + S-adenosyl-L-homocysteine [RHEA:42708]

Pathway: N(7)-methylguanine-tRNA biosynthesis (trna modification) in Allobranchiibius huperziae.
